Receptor: SELL
Organism: Macaca mulatta
Protein name: L-selectin

Ligands in cell-cell communication lists:
- CD34: listed by ConnectomeDB2025; inferred from the human pair; PMID 7692600, 8977216
- CFH: listed by ConnectomeDB2025; inferred from the human pair; PMID 10377245
- MUC7: listed by ConnectomeDB2025; inferred from the human pair; PMID 9538010
- PODXL: listed by ConnectomeDB2025; inferred from the human pair; PMID 22814396, 9625756
- PODXL2: listed by ConnectomeDB2025; inferred from the human pair; PMID 12889478
- SELPLG: listed by ConnectomeDB2025; inferred from the human pair; PMID 10725346